A KEGG organism pathway
Organism: Trametes versicolor (Eukaryotes > Fungi > Basidiomycetes > Agaricomycetes)
Projected from a reference pathway through KEGG orthologs, so not all of it need apply to this organism.
Only part of this genome's gene assignments is listed here.

Reaction sequence 1 (genes listed for only part of it):
Step 1: Formaldehyde => Glycerone. Reaction R01440.
Step 2: Glycerone => Glycerone phosphate. ATP + Glycerone <=> ADP + Glycerone phosphate (R01011, EC 2.7.1.29). Catalysed by triose/dihydroxyacetone kinase / FAD-AMP lyase (cyclizing): TRAVEDRAFT_168593.
Step 3: Glycerone phosphate <=> D-Fructose 1,6-bisphosphate. D-Fructose 1,6-bisphosphate <=> Glycerone phosphate + D-Glyceraldehyde 3-phosphate (R01068, EC 4.1.2.13). Catalysed by fructose-bisphosphate aldolase, class II: TRAVEDRAFT_147704, TRAVEDRAFT_31116.
Step 4: D-Fructose 1,6-bisphosphate => D-Fructose 6-phosphate. D-Fructose 1,6-bisphosphate + H2O <=> D-Fructose 6-phosphate + Orthophosphate (R00762, EC 3.1.3.11). Catalysed by fructose-1,6-bisphosphatase I: TRAVEDRAFT_70572.

Reaction sequence 2 (genes listed for only part of it):
Step 1: 3-Phospho-D-glycerate => 3-Phosphonooxypyruvate. 3-Phospho-D-glycerate + NAD+ <=> 3-Phosphonooxypyruvate + NADH + H+ (R01513, EC 1.1.1.95). Catalysed by D-3-phosphoglycerate dehydrogenase / 2-oxoglutarate reductase: TRAVEDRAFT_62115.
Step 2: 3-Phosphonooxypyruvate => O-Phospho-L-serine. O-Phospho-L-serine + 2-Oxoglutarate <=> 3-Phosphonooxypyruvate + L-Glutamate (R04173, EC 2.6.1.52). Catalysed by phosphoserine aminotransferase: TRAVEDRAFT_156844.
Step 3: O-Phospho-L-serine => L-Serine. Reaction R00582.

Further reactions:
- Glycine => L-Serine. 5,10-Methylenetetrahydrofolate + Glycine + H2O <=> Tetrahydrofolate + L-Serine (R00945, EC 2.1.2.1). Catalysed by glycine hydroxymethyltransferase: TRAVEDRAFT_157272.
- L-Serine => Hydroxypyruvate. L-Serine + Glyoxylate <=> Hydroxypyruvate + Glycine (R00588, EC 2.6.1.45). Catalysed by alanine-glyoxylate transaminase / serine-glyoxylate transaminase / serine-pyruvate transaminase: TRAVEDRAFT_29244.
- 2-Phospho-D-glycerate <=> Phosphoenolpyruvate. 2-Phospho-D-glycerate <=> Phosphoenolpyruvate + H2O (R00658, EC 4.2.1.11). Catalysed by enolase 1/2/3: TRAVEDRAFT_54983.
- Acetate <=> Acetyl-CoA. ATP + Acetate + CoA <=> AMP + Diphosphate + Acetyl-CoA (R00235, EC 6.2.1.1). Catalysed by acetyl-CoA synthetase: TRAVEDRAFT_67500.
- D-Fructose 6-phosphate => D-Fructose 1,6-bisphosphate. ATP + D-Fructose 6-phosphate <=> ADP + D-Fructose 1,6-bisphosphate (R00756, EC 2.7.1.11). Catalysed by 6-phosphofructokinase 1: TRAVEDRAFT_29629.
- L-Serine => 5,10-Methylenetetrahydromethanopterin. L-Serine + 5,6,7,8-Tetrahydromethanopterin <=> 5,10-Methylenetetrahydromethanopterin + Glycine + H2O (R09099, EC 2.1.2.1). Catalysed by glycine hydroxymethyltransferase: TRAVEDRAFT_157272.
- 2-Phospho-D-glycerate <=> 3-Phospho-D-glycerate (R01518, EC 5.4.2.11, 5.4.2.12). Catalysed by 2,3-bisphosphoglycerate-independent phosphoglycerate mutase: TRAVEDRAFT_25215; 2,3-bisphosphoglycerate-dependent phosphoglycerate mutase: TRAVEDRAFT_35966.
- S-(Hydroxymethyl)glutathione => S-Formylglutathione. S-(Hydroxymethyl)glutathione + NAD+ <=> S-Formylglutathione + NADH + H+ (R06983, EC 1.1.1.284). Catalysed by S-(hydroxymethyl)glutathione dehydrogenase / alcohol dehydrogenase: TRAVEDRAFT_18373.

This pathway is Methane metabolism - Trametes versicolor.
KEGG pathway tvs00680
Class: Metabolism > Energy metabolism
